Teichoic acid biosynthesis - Xanthomonas phaseoli
KEGG pathway xph00552
Organism: Xanthomonas phaseoli (Prokaryotes > Bacteria > other Gammaproteobacteria > Xanthomonas)
Genes are placed on KEGG's reference pathway by orthology. The organism may not use every step.
Class: Metabolism > Glycan biosynthesis and metabolism

Teichoic acids (TAs) are a class of cell surface glycopolymers found in the cell wall of Gram-positive bacteria. They are anionic polymers consisting of glycerol phosphate (GroP) or ribitol phosphate (RboP) repeat units linked by phosphodiester bonds. There are two types of teichoic acids: wall teichoic acid (WTA), which is attached to peptidoglycan by a disaccharide linkage unit, and lipoteichoic acid (LTA), which is attached to the plasma membrane by the Glc-DAG anchor. The repat units of both WTA and LTA may further be modified by glycosyl residues and/or D-alanine esters, generating structural variations.

## Reactions
- di-trans,poly-cis-Undecaprenyl diphosphate => di-trans,poly-cis-Undecaprenyl phosphate. di-trans,poly-cis-Undecaprenyl diphosphate + H2O <=> di-trans,poly-cis-Undecaprenyl phosphate + Orthophosphate (R05627, EC 3.6.1.27). Catalysed by undecaprenyl-diphosphatase: XppCFBP6546P_10920 (XppCFBP6546_10920); undecaprenyl-diphosphatase: XppCFBP6546P_06280 (XppCFBP6546_06280).

## Compounds on the reference map, across all species
UDP-N-acetyl-alpha-D-glucosamine; Choline; D-Alanine; CDP-choline; Phosphatidylglycerol; CDP-glycerol; Choline phosphate; 1,2-Diacyl-sn-glycerol; CDP-ribitol; di-trans,poly-cis-Undecaprenyl diphosphate; UDP-2-acetamido-4-dehydro-2,6-dideoxyglucose; di-trans,poly-cis-Undecaprenyl phosphate; N-Acetyl-beta-D-mannosaminyl-(1->4)-N-acetyl-alpha-D-glucosaminyl-diphospho-ditrans,octacis-undecaprenol; UDP-D-glucose; UDP-D-galactose; UDP-N-acetyl-D-glucosamine; UDP-N-acetyl-D-galactosamine; UDP-N-acetyl-D-mannosamine; beta-GlcNAc-P-undecaprenol; N-Acetyl-alpha-D-glucosaminyl-diphospho-ditrans,octacis-undecaprenol; 4-O-[(2R)-1-Glycerophospho]-N-acetyl-beta-D-mannosaminyl-(1->4)-N-acetyl-alpha-D-glucosaminyl-diphospho-ditrans,octacis-undecaprenol; PolyGroP-WTA; alpha-Glycosylated WTA; Und-PP-GlcNAc-ManNAc-GroP-RboP; PolyRboP-WTA; beta-Glycosylated WTA; (Ala)1 (Glc)1 (GlcNAc)1 (Gro)1 (ManNAc)1 (Rib-ol)2 (*)1 (P)3 (PP-Und)1; (GlcNAc)1 (Gro)2 (ManNAc)1 (P)2 (PP-Und)1; (GlcNAc)1 (Gro)2 (ManNAc)1 (Rib-ol)1 (*)1 (P)3 (PP-Und)1; alpha-O-GlcNAcylated WTA; (Ala)1 (GlcNAc)2 (Gro)2 (ManNAc)1 (Rib-ol)1 (*)1 (P)3 (PP-Und)1; beta-O-GlcNAcylated WTA; (Ala)1 (GlcNAc)2 (Gro)2 (ManNAc)1 (Rib-ol)1 (*)1 (P)3 (PP-Und)1; (GlcNAc)2 (Gro)2 (ManNAc)1 (Rib-ol)1 (*)1 (P)3 (PP-Und)1; (Ala)1 (GlcNAc)2 (Gro)2 (ManNAc)1 (Rib-ol)1 (*)1 (P)3 (PP-Und)1; (Ala)1 (Glc)1 (GlcNAc)1 (Gro)2 (ManNAc)1 (*)1 (P)2 (PP-Und)1; beta-Glc-DAG; Glc2-DAG; GroP-Glc2DAG; Polyglycerolphosphate lipoteichoic acid; (DAG)1 (Glc)2 (GlcNAc)1 (Gro)2 (*)1 (P)2; (Ala)1 (DAG)1 (Glc)2 (GlcNAc)1 (Gro)2 (*)1 (P)2; alpha-Glc-DAG; GalGlc-DAG; GroP-Gal-Glc-DAG; Polyglycerolphosphate lipoteichoic acid; Und-P-Gal; (DAG)1 (Gal)2 (Glc)1 (Gro)2 (*)1 (P)2; (Ala)1 (DAG)1 (Gal)2 (Glc)1 (Gro)2 (*)1 (P)2; UDP-AATGal; (FucNAc4N)1 (PP-Und)1; (FucNAc4N)1 (Glc)1 (PP-Und)1; (FucNAc4N)1 (Glc)1 (Rib-ol)1 (P)1 (PP-Und)1; (FucNAc4N)1 (GalNAc)1 (Glc)1 (Rib-ol)1 (P)1 (PP-Und)1; (FucNAc4N)1 (GalNAc)2 (Glc)1 (Rib-ol)1 (P)1 (PP-Und)1; (Cho)1 (FucNAc4N)1 (GalNAc)2 (Glc)1 (Rib-ol)1 (P)2 (PP-Und)1; (Cho)2 (FucNAc4N)1 (GalNAc)2 (Glc)1 (Rib-ol)1 (P)3 (PP-Und)1; (Cho)4 (FucNAc4N)2 (GalNAc)4 (Glc)2 (Rib-ol)2 (*)1 (P)6 (PP-Und)1; (Cho)4 (DAG)1 (FucNAc4N)2 (GalNAc)4 (Glc)3 (Rib-ol)2 (*)1 (P)6

## Related pathways
- Glycerolipid metabolism; Terpenoid backbone biosynthesis
